L-arginine biosynthesis in Alkalispirillum mobile

Class: Amino-acid biosynthesis. Proteins placed by automatic annotation (unreviewed entries).

Sub-pathway: N(2)-acetyl-L-ornithine from L-glutamate
Step 1 of 4: amino-acid N-acetyltransferase (EC 2.3.1.1). Genes: argA (DFR31_1320, A0A498C586)
  L-glutamate + acetyl-CoA = N-acetyl-L-glutamate + CoA + H(+) [RHEA:24292]
Step 1 of 4: amino-acid N-acetyltransferase (EC 2.3.1.1); glutamate N-acetyltransferase (EC 2.3.1.35). Genes: argJ (DFR31_1678, A0A498BZY6)
  L-glutamate + acetyl-CoA = N-acetyl-L-glutamate + CoA + H(+) [RHEA:24292]
  N(2)-acetyl-L-ornithine + L-glutamate = N-acetyl-L-glutamate + L-ornithine [RHEA:15349]
Step 2 of 4: acetylglutamate kinase (EC 2.7.2.8). Genes: argB (DFR31_1624, A0A498CH75)
  N-acetyl-L-glutamate + ATP = N-acetyl-L-glutamyl 5-phosphate + ADP [RHEA:14629]
Step 3 of 4: N-acetyl-gamma-glutamyl-phosphate reductase (EC 1.2.1.38). Genes: argC (DFR31_1244, A0A498CG45)
  N-acetyl-L-glutamate 5-semialdehyde + phosphate + NADP(+) = N-acetyl-L-glutamyl 5-phosphate + NADPH + H(+) [RHEA:21588]
Step 4 of 4: acetylornithine transaminase (EC 2.6.1.11). Genes: argD (DFR31_1955, A0A498C6X1)
  N(2)-acetyl-L-ornithine + 2-oxoglutarate = N-acetyl-L-glutamate 5-semialdehyde + L-glutamate [RHEA:18049]

Sub-pathway: carbamoyl phosphate from bicarbonate
Step 1 of 1: carbamoyl-phosphate synthase (glutamine-hydrolyzing) (EC 6.3.5.5). Genes: carA (DFR31_0750, A0A498CEV8)
  hydrogencarbonate + L-glutamine + 2 ATP + H2O = carbamoyl phosphate + L-glutamate + 2 ADP + phosphate + 2 H(+) [RHEA:18633]
  L-glutamine + H2O = L-glutamate + NH4(+) [RHEA:15889]
Step 1 of 1: carbamoyl-phosphate synthase (glutamine-hydrolyzing) (EC 6.3.5.5); carbamoyl-phosphate synthase (ammonia) (EC 6.3.4.16). Genes: carB (DFR31_0749, A0A498CC79)
  hydrogencarbonate + L-glutamine + 2 ATP + H2O = carbamoyl phosphate + L-glutamate + 2 ADP + phosphate + 2 H(+) [RHEA:18633]
  hydrogencarbonate + NH4(+) + 2 ATP = carbamoyl phosphate + 2 ADP + phosphate + 2 H(+) [RHEA:18029]

Sub-pathway: L-arginine from L-ornithine and carbamoyl phosphate
Step 2 of 3: argininosuccinate synthase (EC 6.3.4.5). Genes: argG (DFR31_1063, A0A498C7Q6)
  L-citrulline + L-aspartate + ATP = 2-(N(omega)-L-arginino)succinate + AMP + diphosphate + H(+) [RHEA:10932]
Step 3 of 3: argininosuccinate lyase (EC 4.3.2.1). Genes: argH (DFR31_2429, A0A498C1Q9)
  2-(N(omega)-L-arginino)succinate = fumarate + L-arginine [RHEA:24020]
